Pathway: Calcium signaling pathway - Mustela nigripes (black-footed ferret)
KEGG pathway mnp04020
Organism: Mustela nigripes (black-footed ferret) (Eukaryotes > Animals > Mammals > Carnivora)
Projected from a reference pathway through KEGG orthologs, so not all of it need apply to this organism.
Class: Environmental Information Processing > Signal transduction

Ca2+ that enters the cell from the outside is a principal source of signal Ca2+. Entry of Ca2+ is driven by the presence of a large electrochemical gradient across the plasma membrane. Cells use this external source of signal Ca2+ by activating various entry channels with widely different properties. The voltage-operated channels (VOCs) are found in excitable cells and generate the rapid Ca2+ fluxes that control fast cellular processes. There are many other Ca2+-entry channels, such as the receptor-operated channels (ROCs), for example the NMDA (N-methyl-D-aspartate) receptors (NMDARs) that respond to glutamate. There also are second-messenger-operated channels (SMOCs) and store-operated channels (SOCs). The other principal source of Ca2+ for signalling is the internal stores that are located primarily in the endoplasmic/sarcoplasmic reticulum (ER/SR), in which inositol-1,4,5-trisphosphate receptors (IP3Rs) or ryanodine receptors (RYRs) regulate the release of Ca2+. The principal activator of these channels is Ca2+ itself and this process of Ca2+-induced Ca2+ release is central to the mechanism of Ca2+ signalling. Various second messengers or modulators also control the release of Ca2+. IP3, which is generated by pathways using different isoforms of phospholipase C (PLCbeta, delta, epsilon, gamma and zeta), regulates the IP3Rs. Cyclic ADP-ribose (cADPR) releases Ca2+ via RYRs. Nicotinic acid adenine dinucleotide phosphate (NAADP) may activate a distinct Ca2+ release mechanism on separate acidic Ca2+ stores. Ca2+ release via the NAADP-sensitive mechanism may also feedback onto either RYRs or IP3Rs. cADPR and NAADP are generated by CD38. This enzyme might be sensitive to the cellular metabolism, as ATP and NADH inhibit it. The influx of Ca2+ from the environment or release from internal stores causes a very rapid and dramatic increase in cytoplasmic calcium concentration, which has been widely exploited for signal transduction. Some proteins, such as troponin C (TnC) involved in muscle contraction, directly bind to and sense Ca2+. However, in other cases Ca2+ is sensed through intermediate calcium sensors such as calmodulin (CALM).

Interactions and regulation (reference wiring, genes placed by orthology)
* SLC8A2/SLC8A1/SLC8A3 is linked to Sodium cation and Calcium cation (relation type not given).
* Calcium cation is linked to PLCD3/PLCD1/PLCD4 and MCU (relation type not given).
* PLCD3/PLCD1/PLCD4 is linked to ITPR1/ITPR2/ITPR3 via D-myo-Inositol 1,4,5-trisphosphate.
* PLCD3/PLCD1/PLCD4 is linked to PRKCA/PRKCB/PRKCG via Diacylglycerol.
* ITPR1/ITPR2/ITPR3 is linked to Calcium cation (relation type not given).
* PRKCA/PRKCB/PRKCG is linked to Calcium cation (relation type not given).
* CHRM1 group (CHRM1, CHRM3, CHRM5, ADRB1, ADRB2, ADRB3, DRD1, HRH2, HTR4, HTR5A, HTR6, HTR7, ADORA2A, ADORA2B, DRD5, 132013064 [HTR5]) activates GNAL group (GNAL, 132022829 [GNAS], 132022063 [GNAS], 132022064 [GNAS]).
* GNAL group activates ADCY1 group (ADCY1, ADCY2, ADCY3, ADCY4, ADCY7, ADCY8, ADCY9).
* ADCY1 group is linked to PRKACB/PRKACA via 3',5'-Cyclic AMP.
* PRKACB/PRKACA inhibits PLN by phosphorylation.
* PLN inhibits ATP2A2/ATP2A3/ATP2A1.
* ATP2A2/ATP2A3/ATP2A1 is linked to Calcium cation (relation type not given).
* ATP2B4 group (ATP2B4, ATP2B2, ATP2B1, ATP2B3) is linked to Calcium cation (relation type not given).
* STIM1/STIM2 activates ORAI1/ORAI2/ORAI3.
* ORAI1/ORAI2/ORAI3 is linked to Calcium cation (relation type not given).
* SLN/MRLN/ERLN inhibits ATP2A2/ATP2A3/ATP2A1.
* The complex of VDAC1 group (VDAC1, VDAC2, VDAC3, 131998822 [VDAC1], 132017710 [VDAC3]) + PPIF + SLC25A6 group (SLC25A6, SLC25A5, SLC25A4, SLC25A31) is linked to Calcium cation (relation type not given).
* TNNC1/TNNC2 is linked to Calcium cation (relation type not given).
* CACNA1C group (CACNA1C, CACNA1D, CACNA1F, CACNA1S) is linked to Calcium cation (relation type not given).
* CACNA1C group activates RYR1/RYR2/RYR3.
* RYR1/RYR2/RYR3 is linked to Calcium cation (relation type not given).
* CACNA1A/CACNA1B/CACNA1E is linked to Calcium cation (relation type not given).
* CACNA1G/CACNA1H/CACNA1I is linked to Calcium cation (relation type not given).
* CHRNA7 group (CHRNA7, GRIN1, GRIN2A, GRIN2B, GRIN2C, GRIN2D, GRIN3A, GRIN3B, P2RX1, P2RX2, P2RX3, P2RX4, P2RX5, P2RX6, P2RX7) is linked to Calcium cation (relation type not given).
* HRC binds TRDN.
* HRC binds ATP2A2/ATP2A3/ATP2A1.
* PHKG1 group (PHKG1, PHKG2, PHKA2, PHKB, PHKA1) binds CALML6 group (CALML6, CALM3, CALML4, CALM2, CALM1, 132015160 [CALM], 132020019 [CALM], 132020856 [CALM]).
* CALML6 group activates MYLK2 group (MYLK2, MYLK4, MYLK, MYLK3), PDE1C/PDE1B/PDE1A and ADCY1/ADCY3/ADCY8.
* CALML6 group is linked to Calcium cation (relation type not given).
* CALML6 group binds NOS1/NOS2/NOS3.
* PPP3CA group (PPP3CA, PPP3CB, PPP3CC, PPP3R2) binds CALML6 group.
* PPP3CA group activates NFATC1 group (NFATC1, NFATC2, NFATC3, NFATC4, 132012169 [NFATC3]) and TFEB by dephosphorylation.
* CAMK1G group (CAMK1G, CAMK1, CAMK1D, CAMK2B, CAMK2G, CAMK2D, CAMK2A, CAMK4) binds CALML6 group.
* EGF group (EGF, TGFA, PDGFA, PDGFB, PDGFC, PDGFD, FGF1, FGF2, FGF8, FGF5, FGF9, FGF22, FGF3, FGF4, FGF18, FGF7, FGF17, FGF6, FGF10, FGF20, FGF16, FGF19, FGF21, FGF23, VEGFA, VEGFB, VEGFC, VEGFD, NGF, HGF, MST1, GDNF) activates EGFR group (EGFR, ERBB2, ERBB3, ERBB4, PDGFRA, PDGFRB, FGFR1, FGFR2, FGFR3, FGFR4, FLT1, FLT4, KDR, NTRK1, NTRK2, NTRK3, MET, MST1R, RET).
* EGFR group activates PLCG1/PLCG2.
* PLCG1/PLCG2 is linked to ITPR1/ITPR2/ITPR3 via D-myo-Inositol 1,4,5-trisphosphate.
* PLCG1/PLCG2 is linked to PRKCA/PRKCB/PRKCG via Diacylglycerol.
* F2R group (F2R, BDKRB2, CHRM1, CHRM2, CHRM3, ADRA1A, ADRA1B, HRH1, HTR2A, HTR2B, HTR2C, AGTR1, GRPR, CCKAR, CCKBR, CXCR4, EDNRA, EDNRB, NTSR1, TACR1, TACR2, TACR3, AVPR1A, AVPR1B, OXTR, LHCGR, PTGER1, PTGER3, PTGFR, TBXA2R, PTAFR, TRHR, LTB4R2, CYSLTR1, CYSLTR2, GRM1, GRM5, 132008113 [ADRA1D], 132021752 [ADRA1D], 132022451 [TRHR]) activates GNAQ group (GNAQ, GNA11, GNA14, GNA15).
* GNAQ group activates PLCB3 group (PLCB3, PLCB2, PLCB4, PLCB1).
* PLCB3 group is linked to ITPR1/ITPR2/ITPR3 via D-myo-Inositol 1,4,5-trisphosphate.
* PLCB3 group is linked to PRKCA/PRKCB/PRKCG via Diacylglycerol.
* 131999471 [IGH]/131999488 [IGH] activates PLCG1/PLCG2.
* PLCE1 is linked to ITPR1/ITPR2/ITPR3 via D-myo-Inositol 1,4,5-trisphosphate.
* PLCE1 is linked to PRKCA/PRKCB/PRKCG via Diacylglycerol.
* PLCE1 is linked to 3',5'-Cyclic AMP (relation type not given).
* PLCZ1 is linked to ITPR1/ITPR2/ITPR3 via D-myo-Inositol 1,4,5-trisphosphate.
* PLCZ1 is linked to PRKCA/PRKCB/PRKCG via Diacylglycerol.
* CASQ1/CASQ2 binds the complex of TRDN + ASPH + RYR1/RYR2/RYR3.
* PTK2B is linked to Calcium cation (relation type not given).
* CD38 is linked to RYR1/RYR2/RYR3 via Cyclic ADP-ribose.
* CD38 is linked to ATP and NADH (relation type not given).
* CD38 is linked to TPCN1/TPCN2 via Nicotinic acid adenine dinucleotide phosphate.
* TPCN1/TPCN2 is linked to Calcium cation (relation type not given).
* SPHK1/SPHK2 is linked to Sphingosine 1-phosphate (relation type not given).
* 1-Phosphatidyl-1D-myo-inositol 3,5-bisphosphate is linked to TPCN1/TPCN2 and MCOLN1/MCOLN2/MCOLN3 (relation type not given).
* MCOLN1/MCOLN2/MCOLN3 is linked to Calcium cation (relation type not given).
* ITPKB/ITPKC/ITPKA is linked to Calcium cation (relation type not given).

Genes
* SLC8A2 (132004989): sodium/calcium exchanger 2 [K05849]
* SLC8A1 (132021319): sodium/calcium exchanger 1 isoform X1 [K05849]
* SLC8A3 (132000077): sodium/calcium exchanger 3 isoform X1 [K05849]
* ATP2B4 (132025632): plasma membrane calcium-transporting ATPase 4 isoform X1 [K05850; EC 7.2.2.10]
* ATP2B2 (132011558): plasma membrane calcium-transporting ATPase 2 isoform X1 [K05850; EC 7.2.2.10]
* ATP2B1 (132019371): plasma membrane calcium-transporting ATPase 1 isoform X1 [K05850; EC 7.2.2.10]
* ATP2B3 (132007493): plasma membrane calcium-transporting ATPase 3 isoform X1 [K05850; EC 7.2.2.10]
* CHRM1 (132019827): muscarinic acetylcholine receptor M1 [K04129]
* CHRM3 (132015171): muscarinic acetylcholine receptor M3 [K04131]
* CHRM5 (131998679): muscarinic acetylcholine receptor M5 [K04133]
* ADORA2A (132023859): adenosine receptor A2a [K04266]
* ADORA2B (132003952): adenosine receptor A2b [K04267]
* ADRB1 (132015398): beta-1 adrenergic receptor [K04141]
* ADRB2 (132028308): beta-2 adrenergic receptor [K04142]
* ADRB3 (132006460): beta-3 adrenergic receptor [K04143]
* DRD1 (132027843): D(1A) dopamine receptor [K04144]
* DRD5 (132015124): D(1B) dopamine receptor [K05840]
* HRH2 (132028441): histamine H2 receptor isoform X1 [K04150]
* HTR4 (132027778): 5-hydroxytryptamine receptor 4 isoform X1 [K04160]
* HTR5A (132015532): 5-hydroxytryptamine receptor 5A isoform X1 [K04161]
* 132013064: 5-hydroxytryptamine receptor 5B [K04161]
* HTR6 (132000966): LOW QUALITY PROTEIN: 5-hydroxytryptamine receptor 6 [K04162]
* HTR7 (132016614): 5-hydroxytryptamine receptor 7 isoform X1 [K04163]
* 132022829: neuroendocrine secretory protein 55 [K04632]
* 132022063: LOW QUALITY PROTEIN: guanine nucleotide-binding protein G(s) subunit alpha isoforms XLas-like [K04632]
* 132022064: guanine nucleotide-binding protein G(s) subunit alpha isoform X1 [K04632]
* GNAL (132023466): guanine nucleotide-binding protein G(olf) subunit alpha isoform X1 [K04633]
* ADCY1 (132016088): adenylate cyclase type 1 isoform X1 [K08041; EC 4.6.1.1]
* ADCY2 (132028199): adenylate cyclase type 2 [K08042; EC 4.6.1.1]
* ADCY3 (132021183): adenylate cyclase type 3 isoform X1 [K08043; EC 4.6.1.1]
* ADCY4 (131999850): adenylate cyclase type 4 isoform X1 [K08044; EC 4.6.1.1]
* ADCY7 (132005324): adenylate cyclase type 7 isoform X1 [K08047; EC 4.6.1.1]
* ADCY8 (132014306): adenylate cyclase type 8 isoform X1 [K08048; EC 4.6.1.1]
* ADCY9 (132026955): adenylate cyclase type 9 isoform X1 [K08049; EC 4.6.1.1]
* PRKACB (132001064): cAMP-dependent protein kinase catalytic subunit beta isoform X1 [K04345; EC 2.7.11.11]
* PRKACA (132011072): cAMP-dependent protein kinase catalytic subunit alpha [K04345; EC 2.7.11.11]
* PLN (132017334): cardiac phospholamban [K05852]
* SLN (132013154): sarcolipin [K22642]
* MRLN (132015197): myoregulin isoform X1 [K22643]
* ERLN (132004058): small integral membrane protein 6 [K26468]
* ATP2A2 (132023139): sarcoplasmic/endoplasmic reticulum calcium ATPase 2 [K05853; EC 7.2.2.10]
* ATP2A3 (132003946): sarcoplasmic/endoplasmic reticulum calcium ATPase 3 isoform X1 [K05853; EC 7.2.2.10]
* ATP2A1 (132026779): sarcoplasmic/endoplasmic reticulum calcium ATPase 1 isoform X1 [K05853; EC 7.2.2.10]
* HRC (132005770): sarcoplasmic reticulum histidine-rich calcium-binding protein isoform X1 [K23450]
* STIM1 (132023627): stromal interaction molecule 1 isoform X1 [K16059]
* STIM2 (132005219): stromal interaction molecule 2 isoform X1 [K18196]
* ORAI1 (132023129): calcium release-activated calcium channel protein 1 isoform X1 [K16056]
* ORAI2 (132026592): protein orai-2 isoform X1 [K16057]
* ORAI3 (132026695): protein orai-3 [K16058]
* CACNA1C (132019988): voltage-dependent L-type calcium channel subunit alpha-1C isoform X1 [K04850]
* CACNA1D (132011423): voltage-dependent L-type calcium channel subunit alpha-1D isoform X1 [K04851]
* CACNA1F (132007466): voltage-dependent L-type calcium channel subunit alpha-1F isoform X1 [K04853]
* CACNA1S (132026153): voltage-dependent L-type calcium channel subunit alpha-1S [K04857]
* CACNA1A (132011054): voltage-dependent P/Q-type calcium channel subunit alpha-1A isoform X1 [K04344]
* CACNA1B (132024930): voltage-dependent N-type calcium channel subunit alpha-1B [K04849]
* CACNA1E (132025438): voltage-dependent R-type calcium channel subunit alpha-1E [K04852]
* CACNA1G (132003628): voltage-dependent T-type calcium channel subunit alpha-1G isoform X1 [K04854]
* CACNA1H (132027062): voltage-dependent T-type calcium channel subunit alpha-1H isoform X1 [K04855]
* CACNA1I (132019203): voltage-dependent T-type calcium channel subunit alpha-1I isoform X1 [K04856]
* CHRNA7 (132029112): neuronal acetylcholine receptor subunit alpha-7 [K04809]
* GRIN1 (132024208): glutamate receptor ionotropic, NMDA 1 isoform X1 [K05208]
* GRIN2A (132026908): glutamate receptor ionotropic, NMDA 2A [K05209]
* GRIN2B (132020616): glutamate receptor ionotropic, NMDA 2B [K05210]
* GRIN2C (132004461): glutamate receptor ionotropic, NMDA 2C isoform X1 [K05211]
* GRIN2D (132005170): glutamate receptor ionotropic, NMDA 2D [K05212]
* GRIN3A (132024546): glutamate receptor ionotropic, NMDA 3A [K05213]
* GRIN3B (132010691): LOW QUALITY PROTEIN: glutamate receptor ionotropic, NMDA 3B [K05214]
* P2RX1 (132003472): P2X purinoceptor 1 [K05215]
* P2RX2 (132023781): P2X purinoceptor 2 isoform X1 [K05216]
* P2RX3 (132021191): P2X purinoceptor 3 [K05217]
* P2RX4 (132023136): P2X purinoceptor 4 [K05218]
* P2RX5 (132003710): P2X purinoceptor 5 isoform X1 [K05219]
* P2RX6 (132023873): P2X purinoceptor 6 [K05221]
* P2RX7 (132023137): P2X purinoceptor 7 [K05220]
* RYR1 (132005592): ryanodine receptor 1 [K04961]
* RYR2 (132016195): ryanodine receptor 2 isoform X1 [K04962]
* RYR3 (131999341): LOW QUALITY PROTEIN: ryanodine receptor 3 [K04963]
* TRDN (132018658): triadin [K23449]
* CASQ1 (132026234): calsequestrin-1 [K23468]
* CASQ2 (132001345): calsequestrin-2 [K23445]
* ASPH (132014043): aspartyl/asparaginyl beta-hydroxylase isoform X1 [K00476; EC 1.14.11.16]
* CYSLTR1 (132006655): cysteinyl leukotriene receptor 1 [K04322]
* CYSLTR2 (132008327): LOW QUALITY PROTEIN: cysteinyl leukotriene receptor 2 [K04323]
* CHRM2 (132014913): muscarinic acetylcholine receptor M2 [K04130]
* ADRA1A (131999769): alpha-1A adrenergic receptor isoform X1 [K04135]
* ADRA1B (132028373): alpha-1B adrenergic receptor [K04136]
* 132008113: alpha-1D adrenergic receptor [K04137]
* 132021752: alpha-1D adrenergic receptor [K04137]
* AGTR1 (132012148): type-1 angiotensin II receptor [K04166]
* EDNRA (132000052): endothelin-1 receptor [K04197]
* EDNRB (132002518): endothelin receptor type B [K04198]
* F2R (132028743): proteinase-activated receptor 1 [K03914]
* GRM1 (132018219): metabotropic glutamate receptor 1 isoform X1 [K04603]
* GRM5 (132012077): metabotropic glutamate receptor 5 [K04604]
* GRPR (132007290): gastrin-releasing peptide receptor [K04169]
* HRH1 (132009888): histamine H1 receptor isoform X1 [K04149]
* HTR2A (132002551): 5-hydroxytryptamine receptor 2A [K04157]
* HTR2B (132013631): 5-hydroxytryptamine receptor 2B isoform X1 [K04157]
* HTR2C (132006958): 5-hydroxytryptamine receptor 2C [K04157]
* LHCGR (132022569): lutropin-choriogonadotropic hormone receptor [K04248]
* NTSR1 (132022092): neurotensin receptor type 1 [K04211]
* OXTR (132009877): oxytocin receptor [K04229]
* AVPR1A (132019879): vasopressin V1a receptor [K04226]
* AVPR1B (132026179): vasopressin V1b receptor [K04227]
* LTB4R2 (131999847): leukotriene B4 receptor 2 [K04297]
* PTAFR (132001912): platelet-activating factor receptor [K04279]
* PTGER1 (132011082): prostaglandin E2 receptor EP1 subtype [K04258]
* PTGER3 (132001012): prostaglandin E2 receptor EP3 subtype isoform X1 [K04260]
* PTGFR (132001946): prostaglandin F2-alpha receptor [K04262]
* BDKRB2 (132000240): B2 bradykinin receptor isoform X1 [K03916]
* TACR1 (132021414): substance-P receptor [K04222]
* TACR2 (132016427): LOW QUALITY PROTEIN: substance-K receptor [K04223]
* TACR3 (132014168): neuromedin-K receptor [K04224]
* TBXA2R (132010782): thromboxane A2 receptor [K04264]
* 132022451: thyrotropin-releasing hormone receptor-like [K04282]
* TRHR (132013242): thyrotropin-releasing hormone receptor [K04282]
* CCKAR (132015294): cholecystokinin receptor type A [K04194]
* CCKBR (132023541): LOW QUALITY PROTEIN: gastrin/cholecystokinin type B receptor [K04195]
* CXCR4 (132013919): C-X-C chemokine receptor type 4 [K04189]
* GNAQ (132024788): guanine nucleotide-binding protein G(q) subunit alpha [K04634]
* GNA11 (132010764): guanine nucleotide-binding protein subunit alpha-11 [K04635]
* GNA14 (132024789): guanine nucleotide-binding protein subunit alpha-14 [K04636]
* GNA15 (132010767): guanine nucleotide-binding protein subunit alpha-15 [K04637]
* EGF (132002212): pro-epidermal growth factor [K04357]
* TGFA (132021470): protransforming growth factor alpha [K08774]
* PDGFA (132026405): platelet-derived growth factor subunit A isoform X1 [K04359]
* PDGFB (132019214): platelet-derived growth factor subunit B isoform X1 [K17386]
* PDGFC (132000852): platelet-derived growth factor C isoform X1 [K05450]
* PDGFD (132029044): platelet-derived growth factor D isoform X1 [K05450]
* FGF1 (132028621): fibroblast growth factor 1 [K18496]
* FGF2 (132028444): LOW QUALITY PROTEIN: fibroblast growth factor 2 [K18497]
* FGF8 (132015368): fibroblast growth factor 8 [K04358]
* FGF5 (132016131): fibroblast growth factor 5 [K04358]
* FGF9 (132002632): fibroblast growth factor 9 [K04358]
* FGF22 (132010674): fibroblast growth factor 22 isoform X1 [K04358]
* FGF3 (132004528): fibroblast growth factor 3 [K04358]
* FGF4 (132004607): fibroblast growth factor 4 [K04358]
* FGF18 (132027828): fibroblast growth factor 18 isoform X1 [K04358]
* FGF7 (131998728): fibroblast growth factor 7 isoform X1 [K04358]
* FGF17 (131998918): fibroblast growth factor 17 isoform X1 [K04358]
* FGF6 (132020822): fibroblast growth factor 6 [K04358]
* FGF10 (132028292): fibroblast growth factor 10 [K04358]
* FGF20 (132006489): fibroblast growth factor 20 [K04358]
* FGF16 (132007507): fibroblast growth factor 16 [K04358]
* FGF19 (132004742): fibroblast growth factor 19 [K22603]
* FGF21 (132005252): fibroblast growth factor 21 [K22429]
* FGF23 (132020823): fibroblast growth factor 23 [K22428]
* VEGFA (132018637): vascular endothelial growth factor A, long form [K05448]
* VEGFB (132019569): vascular endothelial growth factor B isoform X1 [K16858]
* VEGFC (132006384): vascular endothelial growth factor C [K05449]
* VEGFD (132006722): vascular endothelial growth factor D [K05449]
* NGF (132000669): beta-nerve growth factor [K02582]
* HGF (132015990): hepatocyte growth factor isoform X1 [K05460]
* MST1 (132011328): hepatocyte growth factor-like protein isoform X1 [K23441]
* GDNF (132028256): glial cell line-derived neurotrophic factor isoform X1 [K05452]
* EGFR (132016105): epidermal growth factor receptor [K04361; EC 2.7.10.1]
* ERBB2 (132003912): receptor tyrosine-protein kinase erbB-2 [K05083; EC 2.7.10.1]
* ERBB3 (132019789): receptor tyrosine-protein kinase erbB-3 [K05084; EC 2.7.10.1]
* ERBB4 (132014436): receptor tyrosine-protein kinase erbB-4 [K05085; EC 2.7.10.1]
* PDGFRA (132006175): platelet-derived growth factor receptor alpha [K04363; EC 2.7.10.1]
* PDGFRB (132028321): platelet-derived growth factor receptor beta isoform X1 [K05089; EC 2.7.10.1]
* FGFR1 (132006317): fibroblast growth factor receptor 1 isoform X1 [K04362; EC 2.7.10.1]
* FGFR2 (132016838): fibroblast growth factor receptor 2 isoform X1 [K05093; EC 2.7.10.1]
* FGFR3 (132003670): fibroblast growth factor receptor 3 isoform X1 [K05094; EC 2.7.10.1]
* FGFR4 (132028463): fibroblast growth factor receptor 4 [K05095; EC 2.7.10.1]
* FLT1 (132002900): vascular endothelial growth factor receptor 1 isoform X1 [K05096; EC 2.7.10.1]
* FLT4 (132027432): vascular endothelial growth factor receptor 3 isoform X1 [K05097; EC 2.7.10.1]
* KDR (132006391): vascular endothelial growth factor receptor 2 [K05098; EC 2.7.10.1]
* NTRK1 (132025841): high affinity nerve growth factor receptor [K03176; EC 2.7.10.1]
* NTRK2 (132024768): BDNF/NT-3 growth factors receptor isoform X1 [K04360; EC 2.7.10.1]
* NTRK3 (131999064): NT-3 growth factor receptor isoform X1 [K05101; EC 2.7.10.1]
* MET (132015770): hepatocyte growth factor receptor [K05099; EC 2.7.10.1]
* MST1R (132011335): macrophage-stimulating protein receptor isoform X1 [K05100; EC 2.7.10.1]
* RET (132016602): proto-oncogene tyrosine-protein kinase receptor Ret isoform X1 [K05126; EC 2.7.10.1]
* 131999471: immunoglobulin heavy chain [K06856]
* 131999488: immunoglobulin heavy chain [K06856]
* PLCD3 (132003329): 1-phosphatidylinositol 4,5-bisphosphate phosphodiesterase delta-3 isoform X1 [K05857; EC 3.1.4.11]
* PLCD1 (132011663): 1-phosphatidylinositol 4,5-bisphosphate phosphodiesterase delta-1 isoform X1 [K05857; EC 3.1.4.11]
* PLCD4 (132013548): 1-phosphatidylinositol 4,5-bisphosphate phosphodiesterase delta-4 [K05857; EC 3.1.4.11]
* PLCB3 (132019538): 1-phosphatidylinositol 4,5-bisphosphate phosphodiesterase beta-3 [K05858; EC 3.1.4.11]
* PLCB2 (131999626): 1-phosphatidylinositol 4,5-bisphosphate phosphodiesterase beta-2 isoform X1 [K05858; EC 3.1.4.11]
* PLCB4 (132021732): 1-phosphatidylinositol 4,5-bisphosphate phosphodiesterase beta-4 isoform X1 [K05858; EC 3.1.4.11]
* PLCB1 (132021734): 1-phosphatidylinositol 4,5-bisphosphate phosphodiesterase beta-1 isoform X1 [K05858; EC 3.1.4.11]
* PLCG1 (132021927): 1-phosphatidylinositol 4,5-bisphosphate phosphodiesterase gamma-1 isoform X1 [K01116; EC 3.1.4.11]
* PLCG2 (132005665): 1-phosphatidylinositol 4,5-bisphosphate phosphodiesterase gamma-2 [K05859; EC 3.1.4.11]
* PLCE1 (132016639): 1-phosphatidylinositol 4,5-bisphosphate phosphodiesterase epsilon-1 isoform X1 [K05860; EC 3.1.4.11]
* PLCZ1 (132020627): 1-phosphatidylinositol 4,5-bisphosphate phosphodiesterase zeta-1 [K05861; EC 3.1.4.11]
* ITPR1 (132011514): inositol 1,4,5-trisphosphate receptor type 1 [K04958]
* ITPR2 (132019550): inositol 1,4,5-trisphosphate receptor type 2 isoform X1 [K04959]
* ITPR3 (132017890): inositol 1,4,5-trisphosphate receptor type 3 isoform X1 [K04960]
* CD38 (132004751): ADP-ribosyl cyclase/cyclic ADP-ribose hydrolase 1 [K01242; EC 3.2.2.6, 2.4.99.20]
* TPCN1 (132023186): two pore channel protein 1 isoform X1 [K16896]
* TPCN2 (132017453): two pore channel protein 2 isoform X1 [K14077]
* MCOLN1 (132010912): mucolipin-1 [K04992]
* MCOLN2 (132001073): mucolipin-2 isoform X1 [K04993]
* MCOLN3 (132001966): mucolipin-3 isoform X1 [K04994]
* SPHK1 (132004218): sphingosine kinase 1 [K04718; EC 2.7.1.91]
* SPHK2 (132005224): sphingosine kinase 2 isoform X1 [K04718; EC 2.7.1.91]
* MCU (132016478): calcium uniporter protein, mitochondrial isoform X1 [K20858]
* 131998822: voltage-dependent anion-selective channel protein 1-like [K05862]
* VDAC1 (132028515): voltage-dependent anion-selective channel protein 1 isoform X1 [K05862]
* VDAC2 (132016531): LOW QUALITY PROTEIN: voltage-dependent anion-selective channel protein 2 [K15040]
* 132017710: voltage-dependent anion-selective channel protein 3-like [K15041]
* VDAC3 (132006612): voltage-dependent anion-selective channel protein 3 isoform X1 [K15041]
* SLC25A6 (132007616): ADP/ATP translocase 3 [K05863]
* SLC25A5 (132007730): ADP/ATP translocase 2 [K05863]
* SLC25A4 (132006375): ADP/ATP translocase 1 [K05863]
* SLC25A31 (132014518): ADP/ATP translocase 4 isoform X1 [K05863]
* PPIF (132016544): peptidyl-prolyl cis-trans isomerase F, mitochondrial isoform X1 [K09565; EC 5.2.1.8]
* TNNC1 (132009808): troponin C, slow skeletal and cardiac muscles [K05865]
* TNNC2 (132022772): troponin C, skeletal muscle [K12042]
* 132015160: calmodulin-1-like [K02183]
* CALML6 (132002170): calmodulin-like protein 6 [K02183]
* CALM3 (132005201): calmodulin-3 [K02183]
* 132020019: calmodulin-like protein 3 [K02183]
* 132020856: calmodulin-like [K02183]
* CALML4 (131999557): calmodulin-like protein 4 [K02183]
* CALM2 (132021617): calmodulin-2 [K02183]
* CALM1 (132000098): calmodulin-1 [K02183]
* PHKG1 (132026667): phosphorylase b kinase gamma catalytic chain, skeletal muscle/heart isoform [K00871; EC 2.7.11.19]
* PHKG2 (132026706): phosphorylase b kinase gamma catalytic chain, liver/testis isoform isoform X1 [K00871; EC 2.7.11.19]
* PHKA2 (132007746): phosphorylase b kinase regulatory subunit alpha, liver isoform isoform X1 [K07190]
* PHKB (132004958): phosphorylase b kinase regulatory subunit beta [K07190]
* PHKA1 (132007468): phosphorylase b kinase regulatory subunit alpha, skeletal muscle isoform isoform X1 [K07190]
* MYLK2 (132022711): myosin light chain kinase 2, skeletal/cardiac muscle [K00907; EC 2.7.11.18]
* MYLK4 (132018517): myosin light chain kinase family member 4 [K00907; EC 2.7.11.18]
* MYLK (132011867): myosin light chain kinase, smooth muscle isoform X1 [K00907; EC 2.7.11.18]
* MYLK3 (132006129): myosin light chain kinase 3 isoform X1 [K00907; EC 2.7.11.18]
* CAMK1G (132025548): calcium/calmodulin-dependent protein kinase type 1G isoform X1 [K08794; EC 2.7.11.17]
* CAMK1 (132011536): calcium/calmodulin-dependent protein kinase type 1 [K08794; EC 2.7.11.17]
* CAMK1D (132020181): calcium/calmodulin-dependent protein kinase type 1D isoform X1 [K08794; EC 2.7.11.17]
* CAMK2B (132016071): calcium/calmodulin-dependent protein kinase type II subunit beta isoform X1 [K04515; EC 2.7.11.17]
* CAMK2G (132016520): calcium/calmodulin-dependent protein kinase type II subunit gamma isoform X1 [K04515; EC 2.7.11.17]
* CAMK2D (132002521): calcium/calmodulin-dependent protein kinase type II subunit delta isoform X1 [K04515; EC 2.7.11.17]
* CAMK2A (132028323): calcium/calmodulin-dependent protein kinase type II subunit alpha isoform X1 [K04515; EC 2.7.11.17]
* CAMK4 (132028842): calcium/calmodulin-dependent protein kinase type IV isoform X1 [K05869; EC 2.7.11.17]
* PPP3CA (132001718): protein phosphatase 3 catalytic subunit alpha isoform X1 [K04348; EC 3.1.3.16]
* PPP3CB (132016503): serine/threonine-protein phosphatase 2B catalytic subunit beta isoform isoform X1 [K04348; EC 3.1.3.16]
* PPP3CC (131999012): serine/threonine-protein phosphatase 2B catalytic subunit gamma isoform isoform X1 [K04348; EC 3.1.3.16]
* PPP3R2 (132025071): calcineurin subunit B type 2 [K06268]
* TFEB (132018070): transcription factor EB [K15590]
* NFATC1 (132023704): nuclear factor of activated T-cells, cytoplasmic 1 isoform X1 [K04446]
* NFATC2 (132022031): nuclear factor of activated T-cells, cytoplasmic 2 isoform X1 [K17332]
* NFATC3 (132005175): nuclear factor of activated T-cells, cytoplasmic 3 isoform X1 [K17333]
* 132012169: LOW QUALITY PROTEIN: nuclear factor of activated T-cells, cytoplasmic 3-like [K17333]
* NFATC4 (131999851): nuclear factor of activated T-cells, cytoplasmic 4 isoform X1 [K17334]
* NOS1 (132023203): nitric oxide synthase 1 isoform X1 [K13240; EC 1.14.13.39]
* NOS2 (132003357): nitric oxide synthase, inducible isoform X1 [K13241; EC 1.14.13.39]
* NOS3 (132015570): nitric oxide synthase 3 isoform X1 [K13242; EC 1.14.13.39]
* PDE1C (132015812): dual specificity calcium/calmodulin-dependent 3',5'-cyclic nucleotide phosphodiesterase 1C isoform X1 [K13755; EC 3.1.4.17]
* PDE1B (132019759): dual specificity calcium/calmodulin-dependent 3',5'-cyclic nucleotide phosphodiesterase 1B isoform X1 [K13755; EC 3.1.4.17]
* PDE1A (132013884): dual specificity calcium/calmodulin-dependent 3',5'-cyclic nucleotide phosphodiesterase 1A isoform X1 [K13755; EC 3.1.4.17]
* PTK2B (131999727): protein-tyrosine kinase 2-beta isoform X1 [K05871; EC 2.7.10.2]
* ITPKB (132025508): inositol-trisphosphate 3-kinase B isoform X1 [K00911; EC 2.7.1.127]
* ITPKC (132004825): inositol-trisphosphate 3-kinase C [K00911; EC 2.7.1.127]
* ITPKA (131999652): inositol-trisphosphate 3-kinase A isoform X1 [K00911; EC 2.7.1.127]
* PRKCA (132003742): protein kinase C alpha type [K02677; EC 2.7.11.13]
* PRKCB (132026832): protein kinase C beta type isoform X1 [K19662; EC 2.7.11.13]
* PRKCG (132004993): protein kinase C gamma type [K19663; EC 2.7.11.13]

Compounds on the reference map, across all species
ATP; NADH; Calcium cation; Diacylglycerol; 3',5'-Cyclic AMP; D-myo-Inositol 1,4,5-trisphosphate; Sodium cation; Sphingosine 1-phosphate; 1-Phosphatidyl-1D-myo-inositol 3,5-bisphosphate; Cyclic ADP-ribose; Nicotinic acid adenine dinucleotide phosphate

Related pathways
* MAPK signaling pathway; Phosphatidylinositol signaling system; Apoptosis; Long-term potentiation; Long-term depression
